Dopamine biosynthesis in Bombus bifarius

Class: Catecholamine biosynthesis. Proteins placed by automatic annotation (unreviewed entries).

Other members. Genes: LOC117213312 (A0A6P8NJ65)
